(R)-pantothenate biosynthesis in Streptomyces coryli

Class: Cofactor biosynthesis. Proteins placed by automatic annotation (unreviewed entries).

Sub-pathway: (R)-pantoate from 3-methyl-2-oxobutanoate
Step 1 of 2: 3-methyl-2-oxobutanoate hydroxymethyltransferase (EC 2.1.2.11). Genes: panB (G5C51_19920, A0A6G4U2B8)
  (6R)-5,10-methylene-5,6,7,8-tetrahydrofolate + 3-methyl-2-oxobutanoate + H2O = 2-dehydropantoate + (6S)-5,6,7,8-tetrahydrofolate [RHEA:11824]
Step 2 of 2: 2-dehydropantoate 2-reductase (EC 1.1.1.169). Genes: G5C51_06650 (A0A6G4TUC6), G5C51_37900 (A0A6G4UE37)
  (R)-pantoate + NADP(+) = 2-dehydropantoate + NADPH + H(+) [RHEA:16233]

Sub-pathway: beta-alanine from L-aspartate
Step 1 of 1: aspartate 1-decarboxylase (EC 4.1.1.11). Genes: panD (G5C51_32245, A0A6G4U8I1)
  L-aspartate + H(+) = beta-alanine + CO2 [RHEA:19497]

Sub-pathway: (R)-pantothenate from (R)-pantoate and beta-alanine
Step 1 of 1: pantoate--beta-alanine ligase (AMP-forming) (EC 6.3.2.1). Genes: panC (G5C51_14635, A0A6G4TYP4)
  (R)-pantoate + beta-alanine + ATP = (R)-pantothenate + AMP + diphosphate + H(+) [RHEA:10912]
